Pathway: tolmetin pharmacodynamics pathway
Species: Ictidomys tridecemlineatus
Database: Rat Genome Database Pathway Ontology annotations
Description: The pathway of tolmetin-target interaction and of the biochemical or physiological responses to drug. Tolmetin is thought to inhibit cyclooxygenases and thus block prostaglandin synthesis. Genetic variations can cause differences in the response of the organism to the drug.
Identifier: PW:0001750
Parent terms: is a tolmetin drug pathway
Evidence codes: ISO sequence orthology

Genes annotated directly: ISO from SMPDB (21):
- Alox12b (arachidonate 12-lipoxygenase, 12R type)
- Alox15 (arachidonate 15-lipoxygenase)
- Alox15b (arachidonate 15-lipoxygenase type B)
- Alox5 (arachidonate 5-lipoxygenase)
- Cbr1 (carbonyl reductase 1)
- Cyp2e1 (cytochrome P450 family 2 subfamily E member 1)
- Cyp2j2 (cytochrome P450 family 2 subfamily J member 2)
- Cyp2u1 (cytochrome P450 family 2 subfamily U member 1)
- Ephx2 (epoxide hydrolase 2)
- Ggt1 (gamma-glutamyltransferase 1)
- Gpx1 (glutathione peroxidase 1)
- Lta4h (leukotriene A4 hydrolase)
- Ltc4s (leukotriene C4 synthase)
- Pla2g4b (phospholipase A2 group IVB)
- Prxl2b (peroxiredoxin like 2B)
- Ptgds (prostaglandin D2 synthase)
- Ptges (prostaglandin E synthase)
- Ptgis (prostaglandin I2 synthase)
- Ptgs1 (prostaglandin-endoperoxide synthase 1)
- Ptgs2 (prostaglandin-endoperoxide synthase 2)
- Tbxas1 (thromboxane A synthase 1)
